Organism: Paenibacillus psychroresistens. Proteins placed by automatic annotation (unreviewed entries).

Sub-pathway: D-glycero-alpha-D-manno-heptose 7-phosphate and D-glycero-beta-D-manno-heptose 7-phosphate from sedoheptulose 7-phosphate
Step 1 of 1: D-sedoheptulose-7-phosphate isomerase (EC 5.3.1.28). Genes: gmhA (EHS13_28195, A0A6B8RRJ7)
  2 D-sedoheptulose 7-phosphate = D-glycero-alpha-D-manno-heptose 7-phosphate + D-glycero-beta-D-manno-heptose 7-phosphate [RHEA:27489]

Pathway: D-glycero-D-manno-heptose 7-phosphate biosynthesis (carbohydrate biosynthesis) in Paenibacillus psychroresistens.
